Vitamin B6 metabolism - Anaerohalosphaera lusitana
KEGG pathway alus00750
Organism: Anaerohalosphaera lusitana (Prokaryotes > Bacteria > Planctomycetota > Anaerohalosphaera)
Derived from the reference map by orthology, which does not show that the pathway is active here.
Class: Metabolism > Metabolism of cofactors and vitamins

[Pyridoxal phosphate biosynthesis, erythrose-4P => pyridoxal-P (module M00124, partly present)]
(1) D-Erythrose 4-phosphate <=> 4-Phospho-D-erythronate. Reaction R01825. No gene is listed for this step.
(2) 4-Phospho-D-erythronate <=> 2-Oxo-3-hydroxy-4-phosphobutanoate. 4-Phospho-D-erythronate + NAD+ <=> 2-Oxo-3-hydroxy-4-phosphobutanoate + NADH + H+ (R04210, EC 1.1.1.290). Catalysed by erythronate-4-phosphate dehydrogenase: pdxB (STSP2_02328).
(3) 2-Oxo-3-hydroxy-4-phosphobutanoate <=> O-Phospho-4-hydroxy-L-threonine. Reaction R05085. No gene is listed for this step.
(4) O-Phospho-4-hydroxy-L-threonine => 2-Amino-3-oxo-4-phosphonooxybutyrate. O-Phospho-4-hydroxy-L-threonine + NAD+ <=> 2-Amino-3-oxo-4-phosphonooxybutyrate + NADH + H+ (R05681, EC 1.1.1.262). Catalysed by 4-hydroxythreonine-4-phosphate dehydrogenase: pdxA2 (STSP2_00385).
(5) 2-Amino-3-oxo-4-phosphonooxybutyrate => 3-Amino-2-oxopropyl phosphate. 2-Amino-3-oxo-4-phosphonooxybutyrate <=> 3-Amino-2-oxopropyl phosphate + CO2 (R07406, EC 1.1.1.262). Catalysed by 4-hydroxythreonine-4-phosphate dehydrogenase: pdxA2.
(6) 3-Amino-2-oxopropyl phosphate => Pyridoxine phosphate. 3-Amino-2-oxopropyl phosphate + 1-Deoxy-D-xylulose 5-phosphate <=> Pyridoxine phosphate + Orthophosphate + 2 H2O (R05838, EC 2.6.99.2). Catalysed by pyridoxine 5-phosphate synthase: pdxJ (STSP2_02952).
(7) Pyridoxine phosphate => Pyridoxal phosphate. Reaction R00278. No gene is listed for this step.

[Further reactions]
O-Phospho-4-hydroxy-L-threonine => 4-Hydroxy-L-threonine. O-Phospho-4-hydroxy-L-threonine + H2O <=> 4-Hydroxy-L-threonine + Orthophosphate (R05086, EC 4.2.3.1). Catalysed by threonine synthase: thrC (STSP2_00177).
